L-leucine degradation in Lepisosteus oculatus

Class: Amino-acid degradation. Proteins placed by automatic annotation (unreviewed entries).

Sub-pathway: (S)-3-hydroxy-3-methylglutaryl-CoA from 3-isovaleryl-CoA
Step 1 of 3: isovaleryl-CoA dehydrogenase (EC 1.3.8.4); short-chain acyl-CoA dehydrogenase (EC 1.3.8.1). Genes: ENSLOCG00000014741.1 (W5NBZ4)
  3-methylbutanoyl-CoA + oxidized [electron-transfer flavoprotein] + H(+) = 3-methylbut-2-enoyl-CoA + reduced [electron-transfer flavoprotein] [RHEA:12276]
  hexanoyl-CoA + oxidized [electron-transfer flavoprotein] + H(+) = (2E)-hexenoyl-CoA + reduced [electron-transfer flavoprotein] [RHEA:43464]
  pentanoyl-CoA + oxidized [electron-transfer flavoprotein] + H(+) = (2E)-pentenoyl-CoA + reduced [electron-transfer flavoprotein] [RHEA:43456]
  butanoyl-CoA + oxidized [electron-transfer flavoprotein] + H(+) = (2E)-butenoyl-CoA + reduced [electron-transfer flavoprotein] [RHEA:24004]
Step 2 of 3: methylcrotonoyl-CoA carboxylase (EC 6.4.1.4). Genes: ENSLOCG00000009522.1 (W5MTD2), ENSLOCG00000011352.1 (W5MZZ6)
  3-methylbut-2-enoyl-CoA + hydrogencarbonate + ATP = 3-methyl-(2E)-glutaconyl-CoA + ADP + phosphate + H(+) [RHEA:13589]
